Pathway: Glycolysis / Gluconeogenesis - Kocuria sp. KD4
KEGG pathway kod00010
Organism: Kocuria sp. KD4 (Prokaryotes > Bacteria > Actinomycetota > Kocuria)
Derived from the reference map by orthology, which does not show that the pathway is active here.
Class: Metabolism > Carbohydrate metabolism

Glycolysis (Embden-Meyerhof pathway), glucose => pyruvate (module M00001, complete in this genome):
1) alpha-D-Glucose => alpha-D-Glucose 6-phosphate. Polyphosphate + alpha-D-Glucose <=> Polyphosphate + alpha-D-Glucose 6-phosphate (R02189, EC 2.7.1.63). Catalysed by polyphosphate glucokinase: HBK84_05620.
2) alpha-D-Glucose 6-phosphate <=> D-Fructose 6-phosphate (R13199, EC 5.3.1.9). Catalysed by glucose-6-phosphate isomerase: HBK84_06410.
3) D-Fructose 6-phosphate => D-Fructose 1,6-bisphosphate. ATP + D-Fructose 6-phosphate <=> ADP + D-Fructose 1,6-bisphosphate (R00756, EC 2.7.1.11). Catalysed by ATP-dependent phosphofructokinase / diphosphate-dependent phosphofructokinase: HBK84_03155.
4) D-Fructose 1,6-bisphosphate <=> Glycerone phosphate + D-Glyceraldehyde 3-phosphate (R01068, EC 4.1.2.13). Catalysed by fructose-bisphosphate aldolase, class II: fbaA (HBK84_01075).
5) Glycerone phosphate <=> D-Glyceraldehyde 3-phosphate. D-Glyceraldehyde 3-phosphate <=> Glycerone phosphate (R01015, EC 5.3.1.1). Catalysed by triosephosphate isomerase (TIM): HBK84_06385.
6) D-Glyceraldehyde 3-phosphate <=> 3-Phospho-D-glyceroyl phosphate. D-Glyceraldehyde 3-phosphate + Orthophosphate + NAD+ <=> 3-Phospho-D-glyceroyl phosphate + NADH + H+ (R01061, EC 1.2.1.12). Catalysed by glyceraldehyde 3-phosphate dehydrogenase (phosphorylating): gap (HBK84_06375), HBK84_10530.
7) 3-Phospho-D-glyceroyl phosphate <=> 3-Phospho-D-glycerate. ATP + 3-Phospho-D-glycerate <=> ADP + 3-Phospho-D-glyceroyl phosphate (R01512, EC 2.7.2.3). Catalysed by phosphoglycerate kinase: HBK84_06380.
8) 3-Phospho-D-glycerate <=> 2-Phospho-D-glycerate. 2-Phospho-D-glycerate <=> 3-Phospho-D-glycerate (R01518, EC 5.4.2.11). Catalysed by 2,3-bisphosphoglycerate-dependent phosphoglycerate mutase: HBK84_10010.
9) 2-Phospho-D-glycerate <=> Phosphoenolpyruvate. 2-Phospho-D-glycerate <=> Phosphoenolpyruvate + H2O (R00658, EC 4.2.1.11). Catalysed by enolase 1/2/3: eno (HBK84_09480).
10) Phosphoenolpyruvate => Pyruvate. ATP + Pyruvate <=> ADP + Phosphoenolpyruvate (R00200, EC 2.7.1.40). Catalysed by pyruvate kinase: pyk (HBK84_06245).

Gluconeogenesis, oxaloacetate => fructose-6P (module M00003, complete in this genome):
1) Oxaloacetate => Phosphoenolpyruvate. GTP + Oxaloacetate <=> GDP + Phosphoenolpyruvate + CO2 (R00431, EC 4.1.1.32). Catalysed by phosphoenolpyruvate carboxykinase (GTP): HBK84_01755. Alternatively: ITP + Oxaloacetate <=> IDP + Phosphoenolpyruvate + CO2 (R00726, EC 4.1.1.32). Catalysed by phosphoenolpyruvate carboxykinase (GTP): HBK84_01755.
2) Phosphoenolpyruvate <=> 2-Phospho-D-glycerate. Reaction R00658 (eno), as in step 9 of module M00001.
3) 2-Phospho-D-glycerate <=> 3-Phospho-D-glycerate. Reaction R01518 (HBK84_10010), as in step 8 of module M00001.
4) 3-Phospho-D-glycerate <=> 3-Phospho-D-glyceroyl phosphate. Reaction R01512 (HBK84_06380), as in step 7 of module M00001.
5) 3-Phospho-D-glyceroyl phosphate <=> D-Glyceraldehyde 3-phosphate. Reaction R01061 (gap, HBK84_10530), as in step 6 of module M00001.
6) D-Glyceraldehyde 3-phosphate <=> Glycerone phosphate. Reaction R01015 (HBK84_06385), as in step 5 of module M00001.
7) Glycerone phosphate + D-Glyceraldehyde 3-phosphate <=> D-Fructose 1,6-bisphosphate. Reaction R01068 (fbaA), as in step 4 of module M00001.
8) D-Fructose 1,6-bisphosphate => D-Fructose 6-phosphate. D-Fructose 1,6-bisphosphate + H2O <=> D-Fructose 6-phosphate + Orthophosphate (R00762, EC 3.1.3.11). Catalysed by fructose-1,6-bisphosphatase II: glpX (HBK84_09275).

Pyruvate oxidation, pyruvate => acetyl-CoA (module M00307, complete in this genome):
1) Pyruvate + Thiamin diphosphate => 2-(alpha-Hydroxyethyl)thiamine diphosphate. Pyruvate + Thiamin diphosphate <=> 2-(alpha-Hydroxyethyl)thiamine diphosphate + CO2 (R00014, EC 1.2.4.1). Catalysed by pyruvate dehydrogenase E1 component: aceE (HBK84_05600), aceE (HBK84_10555).
2) 2-(alpha-Hydroxyethyl)thiamine diphosphate + Enzyme N6-(lipoyl)lysine <=> [Dihydrolipoyllysine-residue acetyltransferase] S-acetyldihydrolipoyllysine + Thiamin diphosphate (R03270, EC 1.2.4.1). Catalysed by pyruvate dehydrogenase E1 component: aceE.
3) [Dihydrolipoyllysine-residue acetyltransferase] S-acetyldihydrolipoyllysine <=> Acetyl-CoA + Enzyme N6-(dihydrolipoyl)lysine. Acetyl-CoA + Enzyme N6-(dihydrolipoyl)lysine <=> CoA + [Dihydrolipoyllysine-residue acetyltransferase] S-acetyldihydrolipoyllysine (R02569, EC 2.3.1.12). Catalysed by pyruvate dehydrogenase E2 component (dihydrolipoyllysine-residue acetyltransferase): sucB (HBK84_07580).
* Alternative to steps 1-3: Pyruvate => Acetyl-CoA. Pyruvate + CoA + NAD+ <=> Acetyl-CoA + CO2 + NADH + H+ (R00209, EC 1.2.1.104). Catalysed by pyruvate dehydrogenase E1 component: aceE; dihydrolipoyl dehydrogenase: lpdA (HBK84_07575); pyruvate dehydrogenase E2 component (dihydrolipoyllysine-residue acetyltransferase): sucB.
4) Enzyme N6-(dihydrolipoyl)lysine <=> Enzyme N6-(lipoyl)lysine. Enzyme N6-(dihydrolipoyl)lysine + NAD+ <=> Enzyme N6-(lipoyl)lysine + NADH + H+ (R07618, EC 1.8.1.4). Catalysed by dihydrolipoyl dehydrogenase: lpdA.

Further reactions:
* beta-D-Glucose => beta-D-Glucose 6-phosphate. Polyphosphate + beta-D-Glucose <=> Polyphosphate + beta-D-Glucose 6-phosphate (R02187, EC 2.7.1.63). Catalysed by polyphosphate glucokinase: HBK84_05620.
* alpha-D-Glucose 6-phosphate <=> beta-D-Glucose 6-phosphate (R02739, EC 5.1.3.15, 5.3.1.9). Catalysed by glucose-6-phosphate 1-epimerase: HBK84_02170; glucose-6-phosphate isomerase: HBK84_06410.
* alpha-D-Glucose 6-phosphate <=> beta-D-Fructose 6-phosphate (R02740, EC 5.3.1.9). Catalysed by glucose-6-phosphate isomerase: HBK84_06410.
* D-Fructose 6-phosphate <=> D-Fructose 1,6-bisphosphate. Diphosphate + D-Fructose 6-phosphate <=> Orthophosphate + D-Fructose 1,6-bisphosphate (R00764, EC 2.7.1.90). Catalysed by ATP-dependent phosphofructokinase / diphosphate-dependent phosphofructokinase: HBK84_03155.
* Acetate => Acetyl-CoA. ATP + Acetate + CoA <=> AMP + Diphosphate + Acetyl-CoA (R00235, EC 6.2.1.1). Catalysed by acetyl-CoA synthetase: HBK84_01025, HBK84_01410, acs (HBK84_02445), HBK84_08815.
* Acetaldehyde <=> Acetate. Acetaldehyde + NADP+ + H2O <=> Acetate + NADPH + H+ (R00711, EC 1.2.1.-). Catalysed by aldehyde dehydrogenase: HBK84_08980.
* (S)-Lactate <=> Pyruvate. (S)-Lactate + NAD+ <=> Pyruvate + NADH + H+ (R00703, EC 1.1.1.27). Catalysed by L-lactate dehydrogenase: HBK84_02740.
* Ethanol <=> Acetaldehyde. Ethanol + NADP+ <=> Acetaldehyde + NADPH + H+ (R00746, EC 1.1.1.2). Catalysed by alcohol dehydrogenase (NADP+): HBK84_10585.
* Ethanol <=> Acetaldehyde. Ethanol + NAD+ <=> Acetaldehyde + NADH + H+ (R00754, EC 1.1.1.1). Catalysed by alcohol dehydrogenase, propanol-preferring: HBK84_01455.
* D-Glucose 1-phosphate <=> alpha-D-Glucose 6-phosphate (R00959, EC 5.4.2.2). Catalysed by phosphoglucomutase: HBK84_10445.

Modules complete in this genome:
* Glycolysis, core module involving three-carbon compounds (M00002)
* Gluconeogenesis, oxaloacetate => fructose-6P (M00003)
* Glycolysis (Embden-Meyerhof pathway), glucose => pyruvate (M00001)
* Pyruvate oxidation, pyruvate => acetyl-CoA (M00307)
